Glycosaminoglycan biosynthesis - chondroitin sulfate / dermatan sulfate - Haliaeetus leucocephalus (bald eagle)
KEGG pathway hle00532
Organism: Haliaeetus leucocephalus (bald eagle) (Eukaryotes > Animals > Birds > Accipitriformes)
Projected from a reference pathway through KEGG orthologs, so not all of it need apply to this organism.
Only part of this genome's gene assignments is listed here.
Class: Metabolism > Glycan biosynthesis and metabolism

[Glycosaminoglycan biosynthesis, chondroitin sulfate backbone (module M00058, complete in this genome)]
(1) (Gal)2 (GlcA)1 (Xyl)1 (Ser)1 => (Gal)2 (GalNAc)1 (GlcA)1 (Xyl)1 (Ser)1. UDP-N-acetyl-D-galactosamine + G00157 <=> UDP + G00158 (R05929, EC 2.4.1.174). Catalysed by chondroitin sulfate N-acetylgalactosaminyltransferase 1/2: CSGALNACT2 (104831928), CSGALNACT1 (104843361).
(2) (Gal)2 (GalNAc)1 (GlcA)1 (Xyl)1 (Ser)1 => (Gal)2 (GalNAc)1 (GlcA)2 (Xyl)1 (Ser)1. UDP-D-glucuronate + G00158 <=> UDP + G00159 (R05931, EC 2.4.1.226). Catalysed by chondroitin polymerizing factor: CHPF (104831964); chondroitin polymerizing factor 2: CHPF2 (104828507); chondroitin sulfate synthase: CHSY3 (104832025), CHSY1 (104834741).
(3) (Gal)2 (GalNAc)1 (GlcA)2 (Xyl)1 (Ser)1 => (Gal)2 (GalNAc)2 (GlcA)2 (Xyl)1 (Ser)1. UDP-N-acetyl-D-galactosamine + G00159 <=> UDP + G00160 (R05932, EC 2.4.1.175). Catalysed by chondroitin polymerizing factor: CHPF; chondroitin sulfate synthase: CHSY3, CHSY1.

[Glycosaminoglycan biosynthesis, linkage tetrasaccharide (module M00057, partly present)]
(1) [Protein]-L-serine => (Xyl)1 (Ser)1. UDP-D-xylose + [Protein]-L-serine <=> UDP + G00154 (R05925, EC 2.4.2.26). Catalysed by protein xylosyltransferase: XYLT1 (104833682), XYLT2 (104839257).
(2) (Xyl)1 (Ser)1 => (Gal)1 (Xyl)1 (Ser)1. UDP-D-galactose + G00154 <=> UDP + G00155 (R05926, EC 2.4.1.133). Catalysed by xylosylprotein 4-beta-galactosyltransferase: B4GALT7 (104839113).
(3) (Gal)1 (Xyl)1 (Ser)1 => (Gal)2 (Xyl)1 (Ser)1. UDP-D-galactose + G00155 <=> UDP + G00156 (R05927, EC 2.4.1.134). Catalysed by galactosylxylosylprotein 3-beta-galactosyltransferase: B3GALT6 (104837931).
(4) (Gal)2 (Xyl)1 (Ser)1 => (Gal)2 (GlcA)1 (Xyl)1 (Ser)1. Reaction R05928.

[Further reactions]
- Chondroitin <=> Dermatan (R04104, EC 5.1.3.19). Catalysed by chondroitin-glucuronate 5-epimerase: DSE (104835438), DSEL (104841574).

[Other genes on the map]
- CHST11 (104831047): chondroitin 4-sulfotransferase 11 [K01017; EC 2.8.2.5]
- CHST3 (104839576): chondroitin 6-sulfotransferase 3 [K01020; EC 2.8.2.17]
- UST (104840747): dermatan/chondrotin sulfate uronyl 2-O-sulfotransferase UST [K03193; EC 2.8.2.-]
- CHST12 (104833558): chondroitin 4-sulfotransferase 12 [K04742; EC 2.8.2.5]
- CHST7 (104839901): chondroitin 6-sulfotransferase 7 [K04743; EC 2.8.2.17]
- CHST13 (104834437): chondroitin 4-sulfotransferase 13 [K07779; EC 2.8.2.5]
- CHST14 (104829885): dermatan 4-sulfotransferase 1 [K08105; EC 2.8.2.35]
- CHST15 (104840778): N-acetylgalactosamine 4-sulfate 6-O-sulfotransferase [K08106; EC 2.8.2.33]

[Modules complete in this genome]
- Glycosaminoglycan biosynthesis, chondroitin sulfate backbone (M00058)
